A KEGG organism pathway
Organism: Bordetella hinzii (Prokaryotes > Bacteria > Betaproteobacteria > Bordetella)
Derived from the reference map by orthology, which does not show that the pathway is active here.

[Reaction sequence 1 (genes listed for only part of it)]
1. D-Glyceraldehyde 3-phosphate + Pyruvate <=> 1-Deoxy-D-xylulose 5-phosphate. Pyruvate + D-Glyceraldehyde 3-phosphate <=> 1-Deoxy-D-xylulose 5-phosphate + CO2 (R05636, EC 2.2.1.7). Catalysed by 1-deoxy-D-xylulose-5-phosphate synthase: dxs_2 (ACR54_02932).
2. 1-Deoxy-D-xylulose 5-phosphate => 2-C-Methyl-D-erythritol 4-phosphate. 2-C-Methyl-D-erythritol 4-phosphate + NADP+ <=> 1-Deoxy-D-xylulose 5-phosphate + NADPH + H+ (R05688, EC 1.1.1.267). Catalysed by 1-deoxy-D-xylulose-5-phosphate reductoisomerase: dxr (ACR54_02630).
3. 2-C-Methyl-D-erythritol 4-phosphate => 4-(Cytidine 5'-diphospho)-2-C-methyl-D-erythritol. 2-C-Methyl-D-erythritol 4-phosphate + CTP <=> 4-(Cytidine 5'-diphospho)-2-C-methyl-D-erythritol + Diphosphate (R05633, EC 2.7.7.60). Catalysed by 2-C-methyl-D-erythritol 4-phosphate cytidylyltransferase: ispD (ACR54_03364).
4. 4-(Cytidine 5'-diphospho)-2-C-methyl-D-erythritol => 2-Phospho-4-(cytidine 5'-diphospho)-2-C-methyl-D-erythritol. 4-(Cytidine 5'-diphospho)-2-C-methyl-D-erythritol + ATP <=> 2-Phospho-4-(cytidine 5'-diphospho)-2-C-methyl-D-erythritol + ADP (R05634, EC 2.7.1.148). Catalysed by 4-diphosphocytidyl-2-C-methyl-D-erythritol kinase: ispE (ACR54_00741).
5. 2-Phospho-4-(cytidine 5'-diphospho)-2-C-methyl-D-erythritol => 2-C-Methyl-D-erythritol 2,4-cyclodiphosphate. 2-Phospho-4-(cytidine 5'-diphospho)-2-C-methyl-D-erythritol <=> 2-C-Methyl-D-erythritol 2,4-cyclodiphosphate + CMP (R05637, EC 4.6.1.12). Catalysed by 2-C-methyl-D-erythritol 2,4-cyclodiphosphate synthase: ispF (ACR54_03363).
6. 2-C-Methyl-D-erythritol 2,4-cyclodiphosphate => 1-Hydroxy-2-methyl-2-butenyl 4-diphosphate. 2-C-Methyl-D-erythritol 2,4-cyclodiphosphate + 2 Reduced ferredoxin <=> 1-Hydroxy-2-methyl-2-butenyl 4-diphosphate + H2O + 2 Oxidized ferredoxin (R08689, EC 1.17.7.1). Catalysed by (E)-4-hydroxy-3-methylbut-2-enyl-diphosphate synthase: ispG (ACR54_03442). Alternatively: 1-Hydroxy-2-methyl-2-butenyl 4-diphosphate + H2O + Oxidized flavodoxin <=> 2-C-Methyl-D-erythritol 2,4-cyclodiphosphate + Reduced flavodoxin (R10859, EC 1.17.7.3). Catalysed by (E)-4-hydroxy-3-methylbut-2-enyl-diphosphate synthase: ispG.
7. 1-Hydroxy-2-methyl-2-butenyl 4-diphosphate => Isopentenyl diphosphate. 1-Hydroxy-2-methyl-2-butenyl 4-diphosphate + 2 Reduced ferredoxin + 2 H+ <=> Isopentenyl diphosphate + 2 Oxidized ferredoxin + H2O (R05884, EC 1.17.7.4). Catalysed by 4-hydroxy-3-methylbut-2-en-1-yl diphosphate reductase: ispH (ACR54_01360).
8. Isopentenyl diphosphate <=> Dimethylallyl diphosphate. Reaction R01123. No gene is listed for this step.

[Reaction sequence 2 (genes listed for only part of it)]
1. Dimethylallyl diphosphate + Isopentenyl diphosphate => Geranyl diphosphate. Dimethylallyl diphosphate + Isopentenyl diphosphate <=> Diphosphate + Geranyl diphosphate (R01658, EC 2.5.1.1). Catalysed by farnesyl diphosphate synthase: ACR54_02933.
2. Geranyl diphosphate + Isopentenyl diphosphate => trans,trans-Farnesyl diphosphate. Geranyl diphosphate + Isopentenyl diphosphate <=> Diphosphate + trans,trans-Farnesyl diphosphate (R02003, EC 2.5.1.10). Catalysed by farnesyl diphosphate synthase: ACR54_02933.
3. trans,trans-Farnesyl diphosphate + Isopentenyl diphosphate => Geranylgeranyl diphosphate. Reaction R02061. No gene is listed for this step.

[Further reactions]
Acetyl-CoA <=> Acetoacetyl-CoA. 2 Acetyl-CoA <=> CoA + Acetoacetyl-CoA (R00238, EC 2.3.1.9). Catalysed by acetyl-CoA C-acetyltransferase: ACR54_01255, fadA_3 (ACR54_02367), ACR54_02418, bktB (ACR54_03501), fadA_4 (ACR54_03788), thlA (ACR54_04562).
trans-Anhydromevalonate 5-phosphate => Isopentenyl phosphate. trans-Anhydromevalonate 5-phosphate <=> Isopentenyl phosphate + CO2 (R12895, EC 4.1.1.126). Catalysed by flavin prenyltransferase: ubiX (ACR54_00358).
1-Hydroxy-2-methyl-2-butenyl 4-diphosphate => Dimethylallyl diphosphate. Dimethylallyl diphosphate + 2 Oxidized ferredoxin + H2O <=> 1-Hydroxy-2-methyl-2-butenyl 4-diphosphate + 2 Reduced ferredoxin + 2 H+ (R08210, EC 1.17.7.4). Catalysed by 4-hydroxy-3-methylbut-2-en-1-yl diphosphate reductase: ispH.
trans,trans-Farnesyl diphosphate => di-trans,poly-cis-Undecaprenyl diphosphate. trans,trans-Farnesyl diphosphate + 8 Isopentenyl diphosphate <=> di-trans,poly-cis-Undecaprenyl diphosphate + 8 Diphosphate (R06447, EC 2.5.1.31). Catalysed by undecaprenyl diphosphate synthase: ispU (ACR54_02632).
trans,trans-Farnesyl diphosphate => all-trans-Octaprenyl diphosphate. trans,trans-Farnesyl diphosphate + 5 Isopentenyl diphosphate <=> all-trans-Octaprenyl diphosphate + 5 Diphosphate (R09248, EC 2.5.1.90). Catalysed by octaprenyl-diphosphate synthase: ispB (ACR54_00316).
S-Farnesyl protein => Protein C-terminal S-farnesyl-L-cysteine. S-Farnesyl protein + H2O <=> Protein C-terminal S-farnesyl-L-cysteine + Peptide (R09845, EC 3.4.24.84). Catalysed by STE24 endopeptidase: htpX_2 (ACR54_03052).

[Compounds on the reference map, across all species]
Pyruvate; Acetyl-CoA; D-Glyceraldehyde 3-phosphate; Isopentenyl diphosphate; Dimethylallyl diphosphate; Acetoacetyl-CoA; Geranyl diphosphate; Geranylgeranyl diphosphate; (S)-3-Hydroxy-3-methylglutaryl-CoA; (R)-Mevalonate; trans,trans-Farnesyl diphosphate; (R)-5-Phosphomevalonate; (2E,6E)-Farnesol; (R)-5-Diphosphomevalonate; all-trans-Hexaprenyl diphosphate; cis-1,4-Polyisoprene; 2-trans,6-trans-Farnesal; all-trans-Nonaprenyl diphosphate; all-trans-Octaprenyl diphosphate; all-trans-Heptaprenyl diphosphate; Protein C-terminal S-farnesyl-L-cysteine; di-trans,poly-cis-Undecaprenyl diphosphate; Protein C-terminal S-farnesyl-L-cysteine methyl ester; Phytyl diphosphate; ditrans,polycis-Polyprenyl diphosphate; Polyprenol; 2-C-Methyl-D-erythritol 4-phosphate; 4-(Cytidine 5'-diphospho)-2-C-methyl-D-erythritol; 2-Phospho-4-(cytidine 5'-diphospho)-2-C-methyl-D-erythritol; 1-Deoxy-D-xylulose 5-phosphate; 2-C-Methyl-D-erythritol 2,4-cyclodiphosphate; 1-Hydroxy-2-methyl-2-butenyl 4-diphosphate; Isoprene; 2-cis,6-trans-Farnesyl diphosphate; all-trans-Decaprenyl diphosphate; trans,octacis-Decaprenyl diphosphate; Farnesylcysteine; 2-cis,6-cis-Farnesyl diphosphate; tritrans,heptacis-Undecaprenyl diphosphate; trans,polycis-Polyprenyl diphosphate; S-Farnesyl protein; trans,trans-Farnesyl phosphate; Isopentenyl phosphate; (R)-Mevalonate 3-phosphate; (R)-Mevalonate 3,5-bisphosphate; trans-Anhydromevalonate 5-phosphate

The pathway described above: Terpenoid backbone biosynthesis - Bordetella hinzii
KEGG pathway bhz00900
Class: Metabolism > Metabolism of terpenoids and polyketides

Terpenoids, also known as isoprenoids, are a large class of natural products consisting of isoprene (C5) units. There are two biosynthetic pathways, the mevalonate pathway and the non-mevalonate pathway or the MEP/DOXP pathway, for the terpenoid building blocks: isopentenyl diphosphate (IPP) and dimethylallyl diphosphate (DMAPP). The action of prenyltransferases then generates higher-order building blocks: geranyl diphosphate (GPP), farsenyl diphosphate (FPP), and geranylgeranyl diphosphate (GGPP), which are the precursors of monoterpenoids (C10), sesquiterpenoids (C15), and diterpenoids (C20), respectively. Condensation of these building blocks gives rise to the precursors of sterols (C30) and carotenoids (C40). The MEP/DOXP pathway is absent in higher animals and fungi, but in green plants the MEP/DOXP and mevalonate pathways co-exist in separate cellular compartments. The MEP/DOXP pathway, operating in the plastids, is responsible for the formation of essential oil monoterpenes and linalyl acetate, some sesquiterpenes, diterpenes, and carotenoids and phytol. The mevalonate pathway, operating in the cytosol, gives rise to triterpenes, sterols, and most sesquiterpenes.

[Related pathways]
Glycolysis / Gluconeogenesis; Steroid biosynthesis; Ubiquinone and other terpenoid-quinone biosynthesis; Cysteine and methionine metabolism; Carotenoid biosynthesis
